Pyridoxal 5'-phosphate biosynthesis in Collybiopsis luxurians FD-317 M1

Class: Cofactor biosynthesis. Proteins placed by automatic annotation (unreviewed entries).

Member: pyridoxal 5'-phosphate synthase (glutamine hydrolyzing) (EC 4.3.3.6). Genes: GYMLUDRAFT_40702 (A0A0D0CL25)
  aldehydo-D-ribose 5-phosphate + D-glyceraldehyde 3-phosphate + L-glutamine = pyridoxal 5'-phosphate + L-glutamate + phosphate + 3 H2O + H(+) [RHEA:31507]
